Organism: Rhipidura dahli. Proteins placed by automatic annotation (unreviewed entries).

Member: thymidylate synthase (EC 2.1.1.45). Genes: Tyms (RHIDAH_R12135, A0A7K9WTD6)
  dUMP + (6R)-5,10-methylene-5,6,7,8-tetrahydrofolate = 7,8-dihydrofolate + dTMP [RHEA:12104]

Pathway: dTTP biosynthesis (pyrimidine metabolism) in Rhipidura dahli.
